Organism: Rattus norvegicus (translated from human by orthology)
Evidence: text mining, prediction, high-throughput screens or automatic expansion of pathway diagrams; not curated as such by hand

Text-mined or predicted regulation:
- Csnk1e acts on [this gene product] [NetworKIN; PMID 17570479]
- A6HC66 regulates transcription of [this gene product] [PAZAR, DoRothEA confidence D; PMID 21447827]
- Crem induces transcription of [this gene product] [ExTRI; PMID 8114765]
- Msc induces transcription of [this gene product] [ExTRI; PMID 16277684]
- Sfpq represses transcription of [this gene product] [GEREDB; PMID 20932480]
- Transcription factors without a cited paper, each regulates transcription of [this gene product]: A0A0G2JXN7, A6JIQ4, Batf, Bcl11a, Cebpb, Ebf1, Ep300, Gtf2b, Pax5, Polr3a, Rad21, Smc3, Sp1, Tbp, Tcf12, Zeb1 [ENCODE-distal]; A0A8I5ZMQ8, Esr1, Fos, Foxa1, Gata2, Gata3, Tal1, Tfap2c [PAZAR, DoRothEA confidence D]; A0A8I5ZY95 [RegNetwork, TRED, DoRothEA confidence D]; Ets1, Runx1 [ARACNe-GTEx, PAZAR, DoRothEA confidence D]; Foxp1 [JASPAR, PAZAR, DoRothEA confidence C]; Mef2a [ENCODE-distal, ENCODE-proximal]; Tcf7 [ARACNe-GTEx, ReMap, DoRothEA confidence C]
- Phosphorylation at Ser995 by Csnk1e [KEA; PMID 17570479]

Target: Ptprc
Identifier: P04157
Protein name: Receptor-type tyrosine-protein phosphatase C